MapMan bin: Protein homeostasis > ubiquitin-proteasome system > ubiquitin-fold protein conjugation > ubiquitin conjugation (ubiquitylation) > regulatory protein (DA1) of ubiquitin receptor activity
Species: Spirodela polyrhiza
Database: MapMan bin assignment (MapMan store resource 545)
Identifier: 19.2.2.1.6
Parent bin: Protein homeostasis > ubiquitin-proteasome system > ubiquitin-fold protein conjugation > ubiquitin conjugation (ubiquitylation)

Genes assigned to this bin (3):
- spipo24g0000700
- spipo23g0011100
- spipo2g0114800
